Glycerol degradation via glycerol kinase pathway in Dichomitus squalens

Class: Polyol metabolism. Proteins placed by automatic annotation (unreviewed entries).

Other members. Genes: BD310DRAFT_319760 (A0A4Q9Q0G7)
